Cysteine Metabolism in Sulfurospirillum multivorans DSM 12446
Subsystem of EMBL GEMs Sulfurospirillum multivorans DSM 12446, a genome-scale metabolic model of Sulfurospirillum multivorans DSM 12446. It holds 8 reactions and 11 genes.
The model file names no subsystems; reactions are grouped by the subsystem or pathway that their identifiers have in BiGG, VMH, KEGG or MetaCyc, so a group may be only a fragment of its pathway.

reaction | equation | compartment | EC | gene rule | PMID
AMPTASECG: Alanyl aminopeptidase (cys-gly) | Cys-Gly + H2O → L-Cysteine + Glycine | cytosol | 3.4.13.18 | WP_025344209.1 or WP_025345050.1 | -
SADT2: Sulfate adenyltransferase | ATP + GTP + H2O + Sulfate → Adenosine 5'-phosphosulfate + GDP + Phosphate + Diphosphate | cytosol | 2.7.7.4 | WP_025343665.1 or (WP_025346141.1 and WP_025346142.1) | -
ADSK: Adenylyl-sulfate kinase | Adenosine 5'-phosphosulfate + ATP → ADP + H+ + 3'-Phosphoadenylyl sulfate | cytosol | 2.7.1.25 | WP_051492716.1 | -
PAPSR: Phosphoadenylyl-sulfate reductase (thioredoxin) | 3'-Phosphoadenylyl sulfate + Reduced thioredoxin → 2 H+ + Adenosine 3',5'-bisphosphate + Sulfite + Oxidized thioredoxin | cytosol | 1.8.4.8 | WP_025343646.1 | -
BPNT: 3',5'-bisphosphate nucleotidase | H2O + Adenosine 3',5'-bisphosphate → AMP + Phosphate | cytosol | 3.1.3.7 | - | -
SERAT: Serine O-acetyltransferase | Acetyl-CoA + L-Serine ⇌ O-Acetyl-L-serine + CoA | cytosol | 2.3.1.30 | WP_025344784.1 | -
CYSS: Cysteine synthase | O-Acetyl-L-serine + Hydrogen sulfide → Acetate + L-Cysteine + H+ | cytosol | 2.5.1.65 | WP_025345036.1 or WP_025345038.1 | -
SLCYSS: O-acetyl-L-serine sulfhydrylase | O-Acetyl-L-serine + Thiosulfate → Acetate + S-Sulfo-L-cysteine | cytosol | 2.5.1.47 | WP_025346057.1 | -